3-deoxy-D-manno-octulosonate biosynthesis in Flavobacterium pallidum

Class: Carbohydrate biosynthesis. Proteins placed by automatic annotation (unreviewed entries).

Sub-pathway: 3-deoxy-D-manno-octulosonate from D-ribulose 5-phosphate
Step 2 of 3: 3-deoxy-8-phosphooctulonate synthase (EC 2.5.1.55). Genes: HYN49_12940 (A0A2S1SK35)
  D-arabinose 5-phosphate + phosphoenolpyruvate + H2O = 3-deoxy-alpha-D-manno-2-octulosonate-8-phosphate + phosphate [RHEA:14053]
